Pathway: Valine, leucine and isoleucine degradation - Methanoculleus receptaculi
KEGG pathway mrc00280
Organism: Methanoculleus receptaculi (Prokaryotes > Archaea > Methanobacteriota > Methanoculleus)
Projected from a reference pathway through KEGG orthologs, so not all of it need apply to this organism.
Class: Metabolism > Amino acid metabolism

[Reactions]
L-Leucine <=> 4-Methyl-2-oxopentanoate. L-Leucine + 2-Oxoglutarate <=> 4-Methyl-2-oxopentanoate + L-Glutamate (R01090, EC 2.6.1.42). Catalysed by branched-chain amino acid aminotransferase: ilvE (R6Y96_04895).
Enzyme N6-(dihydrolipoyl)lysine => Enzyme N6-(lipoyl)lysine. Enzyme N6-(dihydrolipoyl)lysine + NAD+ <=> Enzyme N6-(lipoyl)lysine + NADH + H+ (R07618, EC 1.8.1.4). Catalysed by dihydrolipoyl dehydrogenase: R6Y96_10150.
Acetyl-CoA <=> Acetoacetyl-CoA. 2 Acetyl-CoA <=> CoA + Acetoacetyl-CoA (R00238, EC 2.3.1.9). Catalysed by acetyl-CoA C-acetyltransferase: R6Y96_01560.
Acetyl-CoA + Acetoacetyl-CoA => (S)-3-Hydroxy-3-methylglutaryl-CoA. (S)-3-Hydroxy-3-methylglutaryl-CoA + CoA <=> Acetyl-CoA + H2O + Acetoacetyl-CoA (R01978, EC 2.3.3.10). Catalysed by hydroxymethylglutaryl-CoA synthase: R6Y96_01555.
L-Valine <=> 3-Methyl-2-oxobutanoic acid. L-Valine + 2-Oxoglutarate <=> 3-Methyl-2-oxobutanoic acid + L-Glutamate (R01214, EC 2.6.1.42). Catalysed by branched-chain amino acid aminotransferase: ilvE.
L-Isoleucine <=> (S)-3-Methyl-2-oxopentanoic acid. L-Isoleucine + 2-Oxoglutarate <=> (S)-3-Methyl-2-oxopentanoic acid + L-Glutamate (R02199, EC 2.6.1.42). Catalysed by branched-chain amino acid aminotransferase: ilvE.
